Organism: Oreocharis arfaki. Proteins placed by automatic annotation (unreviewed entries).

Sub-pathway: AMP from 3',5'-cyclic AMP
Step 1 of 1: 3',5'-cyclic-AMP phosphodiesterase (EC 3.1.4.53). Genes: Pde8b (OREARF_R13486, A0A7K6JS28), Pde4d (OREARF_R06842, A0A7K6KAZ1), Pde4c (OREARF_R08141, A0A7K6KBT3), Pde4b_1 (OREARF_R02123, A0A7K6KFY7)
  3',5'-cyclic AMP + H2O = AMP + H(+) [RHEA:25277]

Pathway: 3',5'-cyclic AMP degradation (purine metabolism) in Oreocharis arfaki.
